One subsystem of 16bestgem Ectocarpus crouaniorum 2c MALE, a genome-scale metabolic model of Ectocarpus crouaniorum: 4 reactions and 26 genes.

- ATP + GDP => ADP + GTP in the cytosol. nucleoside diphosphate kinase, encoded by (E_crouaniorum_2c_M_contig5_14237_1) or (E_crouaniorum_2c_M_contig7_16492_1 and E_crouaniorum_2c_M_contig18_4427_1 and E_crouaniorum_2c_M_contig19_4574_1 and E_crouaniorum_2c_M_contig5_13888_1) or (E_crouaniorum_2c_M_contig37_11190_1 and E_crouaniorum_2c_M_contig5_14161_1) or (E_crouaniorum_2c_M_contig17_3924_1) or (E_crouaniorum_2c_M_contig27_8061_1) or (E_crouaniorum_2c_M_contig14_2618_1 and E_crouaniorum_2c_M_contig34_10251_1) or (E_crouaniorum_2c_M_contig34_10251_1) or (E_crouaniorum_2c_M_contig7_16492_1) or (E_crouaniorum_2c_M_contig14_2618_1) or (E_crouaniorum_2c_M_contig5_13888_1) or (E_crouaniorum_2c_M_contig5_14161_1) or (E_crouaniorum_2c_M_contig37_11115_1) or (E_crouaniorum_2c_M_contig37_11190_1) or (E_crouaniorum_2c_M_contig19_4574_1) or (E_crouaniorum_2c_M_contig4_11695_1) or (E_crouaniorum_2c_M_contig18_4427_1) or (E_crouaniorum_2c_M_contig35_10720_1) or (E_crouaniorum_2c_M_contig6_15695_1) or (E_crouaniorum_2c_M_contig19_4574_1 and E_crouaniorum_2c_M_contig5_13888_1) or (E_crouaniorum_2c_M_contig9_17497_1) or (E_crouaniorum_2c_M_contig14_2962_1).
- IMP + H2O + NAD+ <=> XMP + NADH + H+ in the cytosol. IMP:NAD+ oxidoreductase, encoded by (E_crouaniorum_2c_M_contig25_7673_1) or (E_crouaniorum_2c_M_contig30_9367_1) or (E_crouaniorum_2c_M_contig25_7673_1 and E_crouaniorum_2c_M_contig30_9367_1) or (E_crouaniorum_2c_M_contig13_2515_1) or (E_crouaniorum_2c_M_contig35_10584_1).
- XMP + H2O + L-glutamine + ATP => 2 H+ + L-glutamate + GMP + diphosphate + AMP in the cytosol. Xanthosine-5'-phosphate:L-glutamine amido-ligase (AMP-forming), encoded by (E_crouaniorum_2c_M_contig8_16892_1) or (E_crouaniorum_2c_M_contig22_6685_1).
- ATP + GMP <=> ADP + GDP in the cytosol. ATP:(d)GMP phosphotransferase, encoded by (E_crouaniorum_2c_M_contig59_15136_1 and E_crouaniorum_2c_M_contig5_13716_1) or (E_crouaniorum_2c_M_contig4_12120_1) or (E_crouaniorum_2c_M_contig5_13716_1) or (E_crouaniorum_2c_M_contig59_15136_1).

Genes: E_crouaniorum_2c_M_contig5_14237_1, E_crouaniorum_2c_M_contig7_16492_1, E_crouaniorum_2c_M_contig18_4427_1, E_crouaniorum_2c_M_contig19_4574_1, E_crouaniorum_2c_M_contig5_13888_1, E_crouaniorum_2c_M_contig37_11190_1, E_crouaniorum_2c_M_contig5_14161_1, E_crouaniorum_2c_M_contig17_3924_1, E_crouaniorum_2c_M_contig27_8061_1, E_crouaniorum_2c_M_contig14_2618_1, E_crouaniorum_2c_M_contig34_10251_1, E_crouaniorum_2c_M_contig37_11115_1, E_crouaniorum_2c_M_contig4_11695_1, E_crouaniorum_2c_M_contig35_10720_1, E_crouaniorum_2c_M_contig6_15695_1, E_crouaniorum_2c_M_contig9_17497_1, E_crouaniorum_2c_M_contig14_2962_1, E_crouaniorum_2c_M_contig8_16892_1, E_crouaniorum_2c_M_contig22_6685_1, E_crouaniorum_2c_M_contig59_15136_1, E_crouaniorum_2c_M_contig5_13716_1, E_crouaniorum_2c_M_contig4_12120_1, E_crouaniorum_2c_M_contig25_7673_1, E_crouaniorum_2c_M_contig30_9367_1, E_crouaniorum_2c_M_contig13_2515_1, E_crouaniorum_2c_M_contig35_10584_1

Subsystem: guanosine ribonucleotides de novo biosynthesis